Glycine biosynthesis in Saccharolobus islandicus REY15A

Class: Amino-acid biosynthesis. Proteins placed by automatic annotation (unreviewed entries).

Other members. Genes: glyA (SiRe_1458, F0NBI7)
